Glyoxylate and dicarboxylate metabolism in Escherichia coli ERR2221214
Subsystem of AGORA2 Escherichia coli ERR2221214, a genome-scale metabolic model of Escherichia coli ERR2221214, version 2.01. It holds 17 reactions and 26 genes.

1. Formate Dehydrogenase (FDH), EC 1.2.1.2
   Formate + NAD+ => CO2 + NADH  (cytosol)
   Genes: ERR2221214.contigs.RAST.CDS.115 or (ERR2221214.contigs.RAST.CDS.118 or ERR2221214.contigs.RAST.CDS.117) or ERR2221214.contigs.RAST.CDS.116 or ERR2221214.contigs.RAST.CDS.3577 or (ERR2221214.contigs.RAST.CDS.1640 or ERR2221214.contigs.RAST.CDS.1641) or ERR2221214.contigs.RAST.CDS.1643 or ERR2221214.contigs.RAST.CDS.1642 or ERR2221214.contigs.RAST.CDS.1638

2. Glycolaldehyde dehydrogenase (GCALDDr), EC 1.2.1.21
   glycolaldehyde + H2O + NAD+ <=> glycolate + 2 H+ + NADH  (cytosol)
   Genes: ERR2221214.contigs.RAST.CDS.559

3. Glycolate oxidase (GLYCTO1), EC 1.1.3.15
   glycolate + O2 => glyoxylate + Hydrogen peroxide  (cytosol)
   Genes: ERR2221214.contigs.RAST.CDS.3185 and unknown gene

4. glyoxalate carboligase (GLXCL), EC 4.1.1.47
   2 glyoxylate + H+ => 2-Hydroxy-3-oxopropanoate + CO2  (cytosol)
   Genes: ERR2221214.contigs.RAST.CDS.2357

5. hydroxypyruvate isomerase (HPYRI), EC 5.3.1.22
   3-hydroxypyruvate <=> 2-Hydroxy-3-oxopropanoate  (cytosol)
   Genes: ERR2221214.contigs.RAST.CDS.3453 or ERR2221214.contigs.RAST.CDS.2356

6. tartronate semialdehyde reductase irreversible (TRSAR)
   2-Hydroxy-3-oxopropanoate + H+ + NADH => D-glycerate + NAD+  (cytosol)
   Genes: ERR2221214.contigs.RAST.CDS.2355 or ERR2221214.contigs.RAST.CDS.3024

7. tartronate semialdehyde reductase, NADP (TRSARry), EC 1.1.1.60
   2-Hydroxy-3-oxopropanoate + H+ + NADPH <=> D-glycerate + NADP+  (cytosol)
   Genes: ERR2221214.contigs.RAST.CDS.3024 or ERR2221214.contigs.RAST.CDS.2355

8. Glyoxylate synthase, reversible (GLXS), EC 2.3.3.9
   CoA + H+ + L-malate <=> Acetyl-CoA + glyoxylate + H2O  (cytosol)
   Genes: ERR2221214.contigs.RAST.CDS.129 or ERR2221214.contigs.RAST.CDS.3189

9. Glycolate oxidase (GLYCTO2), EC 1.1.3.15
   glycolate + Ubiquinone-8 => glyoxylate + Ubiquinol-8  (cytosol)
   Genes: ERR2221214.contigs.RAST.CDS.3187 and ERR2221214.contigs.RAST.CDS.3186 and ERR2221214.contigs.RAST.CDS.3185

10. Glycolate oxidase (GLYCTO3), EC 1.1.3.15
   glycolate + Menaquinone 8 => glyoxylate + Menaquinol 8  (cytosol)
   Genes: ERR2221214.contigs.RAST.CDS.3187 and ERR2221214.contigs.RAST.CDS.3185 and ERR2221214.contigs.RAST.CDS.3186

11. Glycolate oxidase (GLYCTO4), EC 1.1.3.15
   2-Demethylmenaquinone 8 + glycolate => 2-Demethylmenaquinol 8 + glyoxylate  (cytosol)
   Genes: ERR2221214.contigs.RAST.CDS.3186 and ERR2221214.contigs.RAST.CDS.3185 and ERR2221214.contigs.RAST.CDS.3187

12. lacaldehyde reductase (S-propane-1,2-diol forming) (LCARS), EC 1.1.1.77
   H+ + (S)-lactaldehyde + NADH <=> (S)-propane-1,2-diol + NAD+  (cytosol)
   Genes: ERR2221214.contigs.RAST.CDS.3393

13. Phosphoglycolate Phosphatase (PGLYCP), EC 3.1.3.18
   2-phosphonatoglycolate(3-) + H2O => glycolate + phosphate  (cytosol)
   Genes: ERR2221214.contigs.RAST.CDS.2726

14. (R,R)-tartrate carboxy-lyase (D-glycerate-forming), irreversible (TARCGLYLi)
   H+ + L-tartrate => CO2 + D-glycerate  (cytosol)
   Genes: ERR2221214.contigs.RAST.CDS.3855 and ERR2221214.contigs.RAST.CDS.3855

15. L(+)-tartrate dehydratase (TARTD), EC 4.2.1.32
   L-tartrate => H2O + Oxaloacetate  (cytosol)
   Genes: ERR2221214.contigs.RAST.CDS.3081 or ERR2221214.contigs.RAST.CDS.3082

16. tartrate dehydrogenase (TARTRDH), EC 1.1.1.93
   NAD+ + L-tartrate <=> H+ + NADH + Oxaloglycolate  (cytosol)
   Genes: ERR2221214.contigs.RAST.CDS.3855 and ERR2221214.contigs.RAST.CDS.3855

17. meso-Tartaric acid:NAD+ oxidoreductase (TARTRDH2), EC 1.1.1.93
   NAD+ + meso-Tartrate <=> H+ + NADH + Oxaloglycolate  (cytosol)
   Genes: ERR2221214.contigs.RAST.CDS.3855 and ERR2221214.contigs.RAST.CDS.3855

Genes: ERR2221214.contigs.RAST.CDS.115, ERR2221214.contigs.RAST.CDS.118, ERR2221214.contigs.RAST.CDS.117, ERR2221214.contigs.RAST.CDS.116, ERR2221214.contigs.RAST.CDS.3577, ERR2221214.contigs.RAST.CDS.1640, ERR2221214.contigs.RAST.CDS.1641, ERR2221214.contigs.RAST.CDS.1643, ERR2221214.contigs.RAST.CDS.1642, ERR2221214.contigs.RAST.CDS.1638, ERR2221214.contigs.RAST.CDS.559, ERR2221214.contigs.RAST.CDS.2357, ERR2221214.contigs.RAST.CDS.129, ERR2221214.contigs.RAST.CDS.3189, ERR2221214.contigs.RAST.CDS.3185, ERR2221214.contigs.RAST.CDS.3187, ERR2221214.contigs.RAST.CDS.3186, ERR2221214.contigs.RAST.CDS.3453, ERR2221214.contigs.RAST.CDS.2356, ERR2221214.contigs.RAST.CDS.3393, ERR2221214.contigs.RAST.CDS.2726, ERR2221214.contigs.RAST.CDS.3855, ERR2221214.contigs.RAST.CDS.3081, ERR2221214.contigs.RAST.CDS.3082, ERR2221214.contigs.RAST.CDS.2355, ERR2221214.contigs.RAST.CDS.3024